# RNA biosynthesis > DNA-dependent RNA polymerase (Pol) complexes > Pol IV catalytic components

Organism: Helianthus annuus
Source: MapMan bin assignment (PLAZA 5.0)

RNA biosynthesis > DNA-dependent RNA polymerase (Pol) complexes > Pol IV catalytic components > subunit 1 (1):
HanXRQChr06g0165071

RNA biosynthesis > DNA-dependent RNA polymerase (Pol) complexes > Pol IV catalytic components > subunit 2 (3):
HanXRQChr15g0484591 HanXRQChr11g0320381 HanXRQChr01g0011481

Identifier: 15.1.4
Parent bin: RNA biosynthesis > DNA-dependent RNA polymerase (Pol) complexes
Child terms with annotated genes: RNA biosynthesis > DNA-dependent RNA polymerase (Pol) complexes > Pol IV catalytic components > subunit 1 (1); RNA biosynthesis > DNA-dependent RNA polymerase (Pol) complexes > Pol IV catalytic components > subunit 2 (3)
